Organism: Noviherbaspirillum cavernae. Proteins placed by automatic annotation (unreviewed entries).

Sub-pathway: (R)-lactate from methylglyoxal
Step 1 of 2: lactoylglutathione lyase (EC 4.4.1.5). Genes: gloA (D3870_14705, A0A418X3N7)
  (R)-S-lactoylglutathione = methylglyoxal + glutathione [RHEA:19069]
Step 2 of 2: hydroxyacylglutathione hydrolase (EC 3.1.2.6). Genes: gloB (D3870_11365, A0A418X263)
  an S-(2-hydroxyacyl)glutathione + H2O = a 2-hydroxy carboxylate + glutathione + H(+) [RHEA:21864]

Pathway: methylglyoxal degradation (secondary metabolite metabolism) in Noviherbaspirillum cavernae.
